Chromatin organisation > nucleosome remodeling > SWI/SNF chromatin remodeling complexes > core modules > component BSH
Coffea canephora, MapMan bin assignment (PLAZA 5.0)

Identifier: 12.4.1.1.5
Parent bin: Chromatin organisation > nucleosome remodeling > SWI/SNF chromatin remodeling complexes > core modules

Genes assigned to this bin (1):
- Cc07_g19930
